UDP-alpha-D-xylose biosynthesis in Haliangium ochraceum DSM 14365

Class: Nucleotide-sugar biosynthesis. Proteins placed by automatic annotation (unreviewed entries).

Other members. Genes: Hoch_6074 (D0LL53)
